Organism: Homo sapiens

Predicted complexes listed under this subunit:
FURIN, [this subunit] [hu.MAP3]
FURIN, PXYLP1, [this subunit] [hu.MAP3]

Subunit: SERPINI1